EMBL GEMs Erwinia iniecta B120: Glycine and Serine Metabolism
Organism: Erwinia iniecta B120
12 reactions and 16 genes.
The model file names no subsystems; reactions are grouped by the subsystem or pathway that their identifiers have in BiGG, VMH, KEGG or MetaCyc, so a group may be only a fragment of its pathway.

1. Alanine glyoxylate aminotransferase  irreversible (AGTi), EC 2.6.1.44
   L-Alanine + Glyoxylate <=> Glycine + Pyruvate  (cytosol)
   Genes: WP_082203853.1

2. Glycine hydroxymethyltransferase, reversible (GHMT2r), EC 2.1.2.1
   L-Serine + 5,6,7,8-Tetrahydrofolate <=> Glycine + H2O + 5,10-Methylenetetrahydrofolate  (cytosol)
   Genes: WP_052901283.1

3. Glycine C-acetyltransferase (GLYAT), EC 2.3.1.37
   Acetyl-CoA + Glycine <=> L-2-Amino-3-oxobutanoate + CoA  (cytosol)
   Genes: WP_052899213.1 or WP_052901776.1

4. D-serine dehydrogenase (DSERDHr)
   NADP+ + D-Serine <=> 2-Aminomalonate semialdehyde + H+ + NADPH  (cytosol)
   Genes: WP_052898584.1

5. L-serine dehydrogenase (LSERDHr), EC 1.1.1.276
   NADP+ + L-Serine <=> 2-Aminomalonate semialdehyde + H+ + NADPH  (cytosol)
   Genes: WP_052898584.1 or WP_052899079.1

6. Glycerate kinase (GLYCK2), EC 2.7.1.31
   ATP + (R)-Glycerate => D-Glycerate 2-phosphate + ADP + H+  (cytosol)
   Genes: WP_052899984.1

7. Phosphoglycerate dehydrogenase (PGCD), EC 1.1.1.95
   3-Phospho-D-glycerate + NAD+ => 3-Phosphohydroxypyruvate + H+ + NADH  (cytosol)
   Genes: WP_052899135.1

8. Phosphoserine transaminase (PSERT), EC 2.6.1.52
   3-Phosphohydroxypyruvate + L-Glutamate => 2-Oxoglutarate + O-Phospho-L-serine  (cytosol)
   Genes: WP_052896535.1 or WP_082203853.1

9. Phosphoserine phosphatase (L-serine) (PSP_L), EC 3.1.3.3
   H2O + O-Phospho-L-serine => Phosphate + L-Serine  (cytosol)
   Genes: WP_052898480.1 or WP_052902440.1 or WP_053115714.1

10. L-serine deaminase (SERD_L), EC 4.3.1.19
   L-Serine => Ammonium + Pyruvate  (cytosol)
   Genes: WP_052900106.1 or WP_052900524.1

11. Phospho-L-serine phosphatase (periplasmic) (PSP_Lpp), EC 3.1.3.3
   H2O + O-Phospho-L-serine => Phosphate + L-Serine  (periplasm)
   Genes: WP_052899336.1

12. Sarcosine oxidase (SARCOX), EC 1.5.3.1
   H2O + O2 + Sarcosine => Formaldehyde + Glycine + Hydrogen peroxide  (cytosol)
   Genes: WP_052902813.1

Genes: WP_082203853.1, WP_052898584.1, WP_052901283.1, WP_052899213.1, WP_052901776.1, WP_052899984.1, WP_052899079.1, WP_052899135.1, WP_052896535.1, WP_052898480.1, WP_052902440.1, WP_053115714.1, WP_052899336.1, WP_052902813.1, WP_052900106.1, WP_052900524.1